Organism: Manihot esculenta
Source: MapMan bin assignment (MapMan store resource 540)

Subgroup 1 (7):
- LOC110618366 (ADP-ribosylation factor 2)
- LOC110614375 (ADP-ribosylation factor)
- LOC110628738 (ADP-ribosylation factor 2)
- LOC110630180 (ADP-ribosylation factor 2)
- LOC110629353 (ADP-ribosylation factor 1)
- LOC110602727 (ADP-ribosylation factor 1)
- LOC110622908 (ADP-ribosylation factor)

Subgroup 2 (3):
- LOC110620926 (ADP-ribosylation factor 1-like 2)
- LOC110623396 (ADP-ribosylation factor)
- LOC110620925 (ADP-ribosylation factor)

Subgroup 3 (2):
- LOC110602158 (ADP-ribosylation factor-like protein 5)
- LOC110611896 (ADP-ribosylation factor-like protein 5)

Subgroup 4 (3):
LOC110599989, LOC110610412, LOC110604294

MapMan bin: Vesicle trafficking > retrograde trafficking > Coat protein I (COPI) coatomer machinery > coat protein recruiting > ARF-GTPase activities
Identifier: 22.2.1.2.1
Parent bin: Vesicle trafficking > retrograde trafficking > Coat protein I (COPI) coatomer machinery > coat protein recruiting
Child terms with annotated genes: Vesicle trafficking > retrograde trafficking > Coat protein I (COPI) coatomer machinery > coat protein recruiting > ARF-GTPase activities > class-I ARF-GTPase (ARFA1) (7); Vesicle trafficking > retrograde trafficking > Coat protein I (COPI) coatomer machinery > coat protein recruiting > ARF-GTPase activities > ARF-GTPase (ARFB1) (3); Vesicle trafficking > retrograde trafficking > Coat protein I (COPI) coatomer machinery > coat protein recruiting > ARF-GTPase activities > ARF-GTPase (ARFC1) (2); Vesicle trafficking > retrograde trafficking > Coat protein I (COPI) coatomer machinery > coat protein recruiting > ARF-GTPase activities > ARF-GTPase (ARFE1) (3)
